Heparan sulfate biosynthesis in Poecilia formosa

Class: Glycan metabolism. Proteins placed by automatic annotation (unreviewed entries).

Member: [heparan sulfate]-glucosamine N-sulfotransferase (EC 2.8.2.8). Genes: ENSPFOG00000005118.2 (A0A087XI78)
  alpha-D-glucosaminyl-[heparan sulfate](n) + 3'-phosphoadenylyl sulfate = N-sulfo-alpha-D-glucosaminyl-[heparan sulfate](n) + adenosine 3',5'-bisphosphate + 2 H(+) [RHEA:21980]
Member: protein xylosyltransferase (EC 2.4.2.26). Genes: ENSPFOG00000005040.2 (A0A087XH97), ENSPFOG00000006722.2 (A0A087XM39), ENSPFOG00000009431.2 (A0A087XVB4)
  L-seryl-[protein] + UDP-alpha-D-xylose = 3-O-(beta-D-xylosyl)-L-seryl-[protein] + UDP + H(+) [RHEA:50192]
Other members. Genes: ENSPFOG00000006177.1 (A0A087XL32), ENSPFOG00000014166.1 (A0A087Y878)
